One subsystem of AGORA2 Dorea formicigenerans ERR2221275, a genome-scale metabolic model of Dorea formicigenerans ERR2221275, version 2.01: 18 reactions and 3 genes.

- L-alanyl-L-aspartate + Water ⇌ L-alanine + L-aspartate in the cytosol. Hydrolysis of L-alanyl-L-aspartate (EC 3.4.11.23), encoded by (ERR2221275.contigs.RAST.CDS.2335 or ERR2221275.contigs.RAST.CDS.476) or ERR2221275.contigs.RAST.CDS.3231.
- L-alanyl-L-glutamine + Water ⇌ L-alanine + L-glutamine in the cytosol. Hydrolysis of L-alanyl-L-glutamine (EC 3.4.11.23), encoded by (ERR2221275.contigs.RAST.CDS.476 or ERR2221275.contigs.RAST.CDS.2335) or ERR2221275.contigs.RAST.CDS.3231.
- L-alanyl-L-glutamate + Water ⇌ L-alanine + L-glutamate in the cytosol. Hydrolysis of L-alanyl-L-glutamate (EC 3.4.11.23), encoded by (ERR2221275.contigs.RAST.CDS.476 or ERR2221275.contigs.RAST.CDS.2335) or ERR2221275.contigs.RAST.CDS.3231.
- L-alanylglycine + Water ⇌ L-alanine + Glycine in the cytosol. Hydrolysis of L-alanylglycine (EC 3.4.11.23), encoded by (ERR2221275.contigs.RAST.CDS.476 or ERR2221275.contigs.RAST.CDS.2335) or ERR2221275.contigs.RAST.CDS.3231.
- L-alanyl-L-histidine + Water ⇌ L-alanine + L-histidine in the cytosol. Hydrolysis of L-alanyl-L-histidine (EC 3.4.11.23), encoded by (ERR2221275.contigs.RAST.CDS.476 or ERR2221275.contigs.RAST.CDS.2335) or ERR2221275.contigs.RAST.CDS.3231.
- L-alanyl-L-leucine + Water ⇌ L-alanine + L-leucine in the cytosol. Hydrolysis of L-alanyl-L-leucine (EC 3.4.11.23), encoded by (ERR2221275.contigs.RAST.CDS.2335 or ERR2221275.contigs.RAST.CDS.476) or ERR2221275.contigs.RAST.CDS.3231.
- L-alanyl-L-threonine + Water ⇌ L-alanine + L-threonine in the cytosol. Hydrolysis of L-alanyl-L-threonine (EC 3.4.11.23), encoded by (ERR2221275.contigs.RAST.CDS.476 or ERR2221275.contigs.RAST.CDS.2335) or ERR2221275.contigs.RAST.CDS.3231.
- Water + L-methionyl-L-alanine ⇌ L-alanine + L-methionine in the cytosol. Hydrolysis of L-methionyl-L-alanine (EC 3.4.11.23), encoded by (ERR2221275.contigs.RAST.CDS.2335 or ERR2221275.contigs.RAST.CDS.476) or ERR2221275.contigs.RAST.CDS.3231.
- Glycyl-L-methionine + Water ⇌ Glycine + L-methionine in the cytosol. Hydrolysis of Glycyl-L-methionine (EC 3.4.11.23), encoded by (ERR2221275.contigs.RAST.CDS.476 or ERR2221275.contigs.RAST.CDS.2335) or ERR2221275.contigs.RAST.CDS.3231.
- Glycyl-L-asparagine + Water ⇌ L-asparagine + Glycine in the cytosol. Hydrolysis of Glycyl-L-asparagine (EC 3.4.11.23), encoded by (ERR2221275.contigs.RAST.CDS.476 or ERR2221275.contigs.RAST.CDS.2335) or ERR2221275.contigs.RAST.CDS.3231.
- Glycyl-L-aspartate + Water ⇌ L-aspartate + Glycine in the cytosol. Hydrolysis of Glycyl-L-aspartate (EC 3.4.11.23), encoded by (ERR2221275.contigs.RAST.CDS.2335 or ERR2221275.contigs.RAST.CDS.476) or ERR2221275.contigs.RAST.CDS.3231.
- Glycyl-L-glutamine + Water ⇌ L-glutamine + Glycine in the cytosol. Hydrolysis of Glycyl-L-glutamine (EC 3.4.11.23), encoded by (ERR2221275.contigs.RAST.CDS.476 or ERR2221275.contigs.RAST.CDS.2335) or ERR2221275.contigs.RAST.CDS.3231.
- Glycyl-L-glutamate + Water ⇌ L-glutamate + Glycine in the cytosol. Hydrolysis of Glycyl-L-glutamate (EC 3.4.11.23), encoded by (ERR2221275.contigs.RAST.CDS.476 or ERR2221275.contigs.RAST.CDS.2335) or ERR2221275.contigs.RAST.CDS.3231.
- Glycylleucine + Water ⇌ Glycine + L-leucine in the cytosol. Hydrolysis of Glycylleucine (EC 3.4.11.2), encoded by (ERR2221275.contigs.RAST.CDS.476 or ERR2221275.contigs.RAST.CDS.2335) or ERR2221275.contigs.RAST.CDS.3231.
- Glycylphenylalanine + Water ⇌ Glycine + L-phenylalanine in the cytosol. Hydrolysis of Glycylphenylalanine (EC 3.4.11.2), encoded by (ERR2221275.contigs.RAST.CDS.476 or ERR2221275.contigs.RAST.CDS.2335) or ERR2221275.contigs.RAST.CDS.3231.
- Glycylproline + Water ⇌ Glycine + L-proline in the cytosol. Hydrolysis of Prolylglycine (EC 3.4.13.18), encoded by (ERR2221275.contigs.RAST.CDS.476 or ERR2221275.contigs.RAST.CDS.2335) or ERR2221275.contigs.RAST.CDS.3231.
- Glycyl-L-tyrosine + Water ⇌ Glycine + L-tyrosine in the cytosol. Hydrolysis of Glycyl-L-tyrosine (EC 3.4.11.23), encoded by (ERR2221275.contigs.RAST.CDS.476 or ERR2221275.contigs.RAST.CDS.2335) or ERR2221275.contigs.RAST.CDS.3231.
- Gly-Cys + Water → L-cysteine + Glycine in the cytosol. Gly-Cys aminopeptidase, encoded by (ERR2221275.contigs.RAST.CDS.476 or ERR2221275.contigs.RAST.CDS.2335) or ERR2221275.contigs.RAST.CDS.3231.

Subsystem: Peptide metabolism